XMP biosynthesis via de novo pathway in Rhizobium freirei PRF 81

Class: Purine metabolism. Proteins placed by automatic annotation (unreviewed entries).

Sub-pathway: XMP from IMP
Step 1 of 1: IMP dehydrogenase (EC 1.1.1.205). Genes: guaB (RHSP_10714, N6V6V5)
  IMP + NAD(+) + H2O = XMP + NADH + H(+) [RHEA:11708]
